Pag.B04G000356.1.v3.1
Organism: Populus alba x Populus glandulosa

Ligands in cell-cell communication lists:
1. Pag.B12G001249.1.v3.1: listed by PlantPhoneDB; from orthologs